One subsystem of Gut microbiome atlas model msp_1435, a genome-scale metabolic model of unclassified Clostridiales 2 (metagenomic species pangenome msp_1435): 10 reactions.
The model file names no subsystems; reactions are grouped by the subsystem or pathway that their identifiers have in BiGG, VMH, KEGG or MetaCyc, so a group may be only a fragment of its pathway.

1. Homogentisate:oxygen 1,2-oxidoreductase (decyclizing), EC 1.13.11.5
   O2 + Homogentisate -> H+ + 4-Maleylacetoacetate  (cytosol)

2. 4-Maleylacetoacetate cis-trans-isomerase, EC 5.2.1.2
   4-Maleylacetoacetate <-> Fumarylacetoacetate  (cytosol)

3. 4-Fumarylacetoacetate fumarylhydrola, EC 3.7.1.2
   H2O + Fumarylacetoacetate -> H+ + Fumarate + Acetoacetate  (cytosol)

4. S-Adenosyl-L-methionine:catechol O-methyltransferase, EC 2.1.1.6
   S-Adenosyl-L-methionine + Arterenol -> S-Adenosyl-homocysteine + H+ + L-Normetanephrine  (cytosol)

5. S-Adenosyl-L-methionine:catechol O-methyltransferase, EC 2.1.1.6
   S-Adenosyl-L-methionine + Homoprotocatechuate <-> S-Adenosyl-homocysteine + H+ + Homovanillate  (cytosol)

6. S-Adenosyl-L-methionine:catechol O-methyltransferase, EC 2.1.1.6
   S-Adenosyl-L-methionine + Dihydroxymandelic acid <-> S-Adenosyl-homocysteine + H+ + Vanillylmandelic acid  (cytosol)

7. S-Adenosyl-L-methionine:catechol O-methyltransferase, EC 2.1.1.6
   S-Adenosyl-L-methionine + L-Adrenaline -> S-Adenosyl-homocysteine + H+ + L-Metanephrine  (cytosol)

8. S-Adenosyl-L-methionine:catechol O-methyltransferase, EC 2.1.1.6
   S-Adenosyl-L-methionine + Dopamine -> S-Adenosyl-homocysteine + H+ + 3-Methoxytyramine  (cytosol)

9. 3,4-Dihydroxyphenylethyleneglycol:NAD+ oxidoreductase, EC 1.1.1.1
   NADH + H+ + 3,4-Dihydroxymandelaldehyde -> NAD + 3,4-Dihydroxyphenylethyleneglycol  (cytosol)

10. S-Adenosyl-L-methionine:catechol O-methyltransferase, EC 2.1.1.6
   S-Adenosyl-L-methionine + 3,4-Dihydroxyphenylethyleneglycol -> S-Adenosyl-homocysteine + H+ + 3-Methoxy-4-hydroxyphenylethyleneglycol  (cytosol)

Subsystem: Tyrosine metabolism